Organism: Lebetimonas natsushimae. Proteins placed by automatic annotation (unreviewed entries).

Sub-pathway: L-threonine from L-aspartate
Step 1 of 5: aspartate kinase (EC 2.7.2.4). Genes: LNAT_P0641 (A0A292YD20)
  L-aspartate + ATP = 4-phospho-L-aspartate + ADP [RHEA:23776]
Step 2 of 5: aspartate-semialdehyde dehydrogenase (EC 1.2.1.11). Genes: asd (LNAT_P1317, A0A292YFZ9)
  L-aspartate 4-semialdehyde + phosphate + NADP(+) = 4-phospho-L-aspartate + NADPH + H(+) [RHEA:24284]
Step 3 of 5: homoserine dehydrogenase (EC 1.1.1.3). Genes: LNAT_P1067 (A0A292YFE0)
  L-homoserine + NADP(+) = L-aspartate 4-semialdehyde + NADPH + H(+) [RHEA:15761]
Step 4 of 5: homoserine kinase (EC 2.7.1.39). Genes: thrB (LNAT_P0401, A0A292YC67)
  L-homoserine + ATP = O-phospho-L-homoserine + ADP + H(+) [RHEA:13985]
Step 5 of 5: threonine synthase (EC 4.2.3.1). Genes: LNAT_P0456 (A0A292YCH1)
  O-phospho-L-homoserine + H2O = L-threonine + phosphate [RHEA:10840]

Pathway: L-threonine biosynthesis (amino-acid biosynthesis) in Lebetimonas natsushimae.
